One carbon pool by folate in Coccidioides immitis (strain RS)
Subsystem of Path2Models BMID000000141846, a genome-scale metabolic model of Coccidioides immitis (strain RS). It holds 18 reactions and 14 genes.
The model assigns no subsystems; reactions are grouped by the KEGG pathway of their KEGG reaction, so a group may be only a fragment of its pathway. Arrows are two-way because the pipeline did not curate directions.

1. 5,10-Methylenetetrahydrofolate:dUMP C-methyltransferase, EC 2.1.1.45
   (6R)-5,10-methylenetetrahydrofolate + dUMP ⇌ dTMP + dihydrofolate(2-)  (intracellular)
   Genes: CIMG_08646

2. 5,10-Methylenetetrahydrofolate:glycine hydroxymethyltransferase, EC 2.1.2.1
   (6R)-5,10-methylenetetrahydrofolate + H2O + glycine ⇌ L-serine + (6S)-5,6,7,8-tetrahydrofolate  (intracellular)
   Genes: CIMG_00924 or CIMG_01885 or CIMG_06916

3. 10-Formyltetrahydrofolate:5'-phosphoribosylglycinamide formyltransferase, EC 2.1.2.2
   H(+) + N(2)-formyl-N(1)-(5-phospho-D-ribosyl)glycinamide(2-) + (6S)-5,6,7,8-tetrahydrofolate ⇌ 10-formyltetrahydrofolate(2-) + N(1)-(5-phospho-D-ribosyl)glycinamide(1-)  (intracellular)
   Genes: CIMG_04790 or CIMG_07671 or CIMG_09571

4. 10-Formyltetrahydrofolate:5'-phosphoribosyl-5-amino-4-imidazolecarboxamide formyltransferase, EC 2.1.2.3
   10-formyltetrahydrofolate(2-) + 5-amino-1-(5-phospho-D-ribosyl)imidazole-4-carboxamide(2-) ⇌ 5-formamido-1-(5-phospho-D-ribosyl)imidazole-4-carboxamide(2-) + (6S)-5,6,7,8-tetrahydrofolate  (intracellular)
   Genes: CIMG_09571 or CIMG_04790 or CIMG_07671

5. S-aminomethyldihydrolipoylprotein:(6S)-tetrahydrofolate aminomethyltransferase (ammonia-forming), EC 2.1.2.10
   NH4(+) + dihydrolipoylprotein + (6R)-5,10-methylenetetrahydrofolate ⇌ (6S)-5,6,7,8-tetrahydrofolate + S(8)-aminomethyldihydrolipoylprotein  (intracellular)
   Genes: CIMG_06916 or CIMG_00924 or CIMG_01885

6. R04326, EC 2.1.2.2
   H2O + N(1)-(5-phospho-D-ribosyl)glycinamide(1-) + (6R)-5,10-methenyltetrahydrofolate ⇌ 2 H(+) + N(2)-formyl-N(1)-(5-phospho-D-ribosyl)glycinamide(2-) + (6S)-5,6,7,8-tetrahydrofolate  (intracellular)
   Genes: CIMG_04790

7. 10-Formyltetrahydrofolate:L-methionyl-tRNA N-formyltransferase, EC 2.1.2.9
   (6S)-5,6,7,8-tetrahydrofolate + N-formylmethionyl-tRNA(fMet) ⇌ 10-formyltetrahydrofolate(2-) + Met-tRNA(Met)  (intracellular)
   Genes: CIMG_04056

8. 5,10-Methenyltetrahydrofolate 5-hydrolase (decyclizing), EC 3.5.4.9, 6.3.4.3
   H2O + (6R)-5,10-methenyltetrahydrofolate ⇌ H(+) + 10-formyltetrahydrofolate(2-)  (intracellular)
   Genes: CIMG_07671

9. Formate:tetrahydrofolate ligase (ADP-forming), EC 3.5.4.9, 6.3.4.3
   ATP + formate + (6S)-5,6,7,8-tetrahydrofolate ⇌ 10-formyltetrahydrofolate(2-) + ADP + phosphate  (intracellular)
   Genes: CIMG_07671 or CIMG_04790 or CIMG_09571

10. 5-Methyltetrahydrofolate:L-homocysteine S-methyltransferase, EC 2.1.1.13, 2.1.1.14
   L-methionine zwitterion + (6S)-5,6,7,8-tetrahydrofolate ⇌ homocysteine zwitterion + 5-methyltetrahydrofolate(2-)  (intracellular)
   Genes: CIMG_04062 or CIMG_06640

11. 5-methyltetrahydrofolate:NADP+ oxidoreductase, EC 1.5.1.20, 1.7.99.5
   H(+) + (6R)-5,10-methylenetetrahydrofolate + NADPH ⇌ 5-methyltetrahydrofolate(2-) + NADP(+)  (intracellular)
   Genes: CIMG_06560 or CIMG_08202

12. 5-methyltetrahydrofolate:NAD+ oxidoreductase, EC 1.5.1.20
   H(+) + NADH(2-) + (6R)-5,10-methylenetetrahydrofolate ⇌ 5-methyltetrahydrofolate(2-) + NAD(+)  (intracellular)
   Genes: CIMG_06560 or CIMG_08202

13. 5-methyltetrahydrofolate:ferredoxin oxidoreductase, EC 1.5.7.1
   2 H(+) + 2 reduced ferredoxin + (6R)-5,10-methylenetetrahydrofolate ⇌ 2 oxidized ferredoxin + 5-methyltetrahydrofolate(2-)  (intracellular)
   Genes: CIMG_06560 or CIMG_08202

14. 5,10-methylenetetrahydrofolate:NAD+ oxidoreductase, EC 1.5.1.15, 1.5.1.5
   (6R)-5,10-methylenetetrahydrofolate + NAD(+) ⇌ NADH(2-) + (6R)-5,10-methenyltetrahydrofolate  (intracellular)
   Genes: CIMG_04310 or CIMG_07671

15. 5,10-methylenetetrahydrofolate:NADP+ oxidoreductase, EC 1.5.1.5
   (6R)-5,10-methylenetetrahydrofolate + NADP(+) ⇌ (6R)-5,10-methenyltetrahydrofolate + NADPH  (intracellular)
   Genes: CIMG_07671 or CIMG_04310

16. 5-Formyltetrahydrofolate cyclo-ligase (ADP-forming), EC 6.3.3.2
   H(+) + ATP + 5-Formyltetrahydrofolate ⇌ H(+) + (6R)-5,10-methenyltetrahydrofolate + ADP + phosphate  (intracellular)
   Genes: CIMG_08167

17. S-Aminomethyldihydrolipoylprotein:(6S)-tetrahydrofolate aminomethyltransferase (ammonia-forming), EC 2.1.2.10
   H2O + (6R)-5,10-methenyltetrahydrofolate ⇌ H(+) + 5-Formyltetrahydrofolate  (intracellular)
   Genes: CIMG_06916

18. 5,10-Methylenetetrahydrofolate:D-alanine 2-hydroxymethyltransferase, EC 2.1.2.7
   D-alanine zwitterion + (6R)-5,10-methylenetetrahydrofolate + H2O ⇌ 2-methylserine zwitterion + (6S)-5,6,7,8-tetrahydrofolate  (intracellular)
   Genes: CIMG_00924 or CIMG_01885 or CIMG_06916

Genes: CIMG_04790, CIMG_07671, CIMG_09571, CIMG_08646, CIMG_00924, CIMG_01885, CIMG_06916, CIMG_04310, CIMG_06560, CIMG_08202, CIMG_08167, CIMG_04056, CIMG_04062, CIMG_06640